Pathway: beta-Lactam resistance - Basfia succiniciproducens
KEGG pathway bsun01501
Organism: Basfia succiniciproducens (Prokaryotes > Bacteria > other Gammaproteobacteria > Basfia)
Genes are placed on KEGG's reference pathway by orthology. The organism may not use every step.
Class: Human Diseases > Drug resistance: antimicrobial

Interactions and regulation (reference wiring, genes placed by orthology):
* beta-Lactam antibiotics inhibits A4G13_07145 [mrcA], A4G13_06445 [mrdA], A4G13_05705 [ftsI] and the complex of A4G13_00155 [acrB] + A4G13_00150 [acrA].
* beta-Lactam antibiotics indirectly activates A4G13_01770 [ampG].
* A4G13_01770 [ampG] indirectly activates A4G13_10360 [nagZ].
* A4G13_00145 [acrR] represses expression of A4G13_00150 [acrA] and A4G13_00155 [acrB].

Genes:
* A4G13_01770: AmpG family muropeptide MFS transporter [K08218]
* A4G13_10360: beta-N-acetylhexosaminidase [K01207; EC 3.2.1.52]
* A4G13_00145: TetR family transcriptional regulator [K18136]
* A4G13_00150: efflux transporter periplasmic adaptor subunit [K03585]
* A4G13_00155: transporter [K18138]
* A4G13_07145: penicillin-binding protein [K05366; EC 2.4.99.28, 3.4.16.4]
* A4G13_06445: penicillin-binding protein 2 [K05515; EC 3.4.16.4]
* A4G13_05705: peptidoglycan synthase [K03587; EC 3.4.16.4]
